Organism: Morus notabilis. Proteins placed by automatic annotation (unreviewed entries).

Sub-pathway: 2-oxobutanoate from L-threonine
Step 1 of 1: threonine ammonia-lyase (EC 4.3.1.19). Genes: L484_022629 (W9RGL2)
  L-threonine = 2-oxobutanoate + NH4(+) [RHEA:22108]

Sub-pathway: L-isoleucine from 2-oxobutanoate
Step 1 of 4: acetolactate synthase (EC 2.2.1.6). Genes: L484_001099 (W9R5V6)
  2 pyruvate + H(+) = (2S)-2-acetolactate + CO2 [RHEA:25249]
Step 2 of 4: ketol-acid reductoisomerase (NADP(+)) (EC 1.1.1.86); ketol-acid reductoisomerase [NAD(P)(+)] (EC 1.1.1.383). Genes: L484_027131 (W9S915)
  (2R)-2,3-dihydroxy-3-methylbutanoate + NADP(+) = (2S)-2-acetolactate + NADPH + H(+) [RHEA:22068]
  (2R,3R)-2,3-dihydroxy-3-methylpentanoate + NADP(+) = (S)-2-ethyl-2-hydroxy-3-oxobutanoate + NADPH + H(+) [RHEA:13493]
Step 3 of 4: dihydroxy-acid dehydratase (EC 4.2.1.9). Genes: L484_017928 (W9R9B5)
  (2R,3R)-2,3-dihydroxy-3-methylpentanoate = (S)-3-methyl-2-oxopentanoate + H2O [RHEA:27694]
  (2R)-2,3-dihydroxy-3-methylbutanoate = 3-methyl-2-oxobutanoate + H2O [RHEA:24809]

Not placed at a step:
Other members. Genes: L484_004803 (W9R9X3), L484_020364 (W9RQN9), L484_004805 (W9RYM7), L484_011796 (W9S3U2)

Pathway: L-isoleucine biosynthesis (amino-acid biosynthesis) in Morus notabilis.
